# Protein biosynthesis > organelle machinery > mitochondrial ribosome biogenesis > large ribosomal subunit proteome > component mL40

Organism: Manihot esculenta
Source: MapMan bin assignment (MapMan store resource 540)

Genes assigned to this bin (1):
- LOC110616667 (uncharacterized LOC110616667)

Identifier: 17.6.1.2.31
Parent bin: Protein biosynthesis > organelle machinery > mitochondrial ribosome biogenesis > large ribosomal subunit proteome
